Brevinema_sp__NWS_MAG_00002__testmultiplegenomes_RAST_fbamodel_SEED_model (TheMEMOLab/SalmonMicrobialGenomeAtlas_SMGA), a genome-scale metabolic model of Brevinema sp.: subsystems with one or two reactions
The model file names no subsystems; reactions are grouped by the subsystem or pathway that their identifiers have in BiGG, VMH, KEGG or MetaCyc, so a group may be only a fragment of its pathway.

Citrate cycle (TCA cycle)
1. Pyruvate:carbon-dioxide ligase (ADP-forming) (rxn00250_c0), EC 6.4.1.1
   ATP + Pyruvate + H2CO3 <=> ADP + Phosphate + Oxaloacetate + H+  (cytosol_0)
   Genes: Brevinema_sp._NWS_MAG_00002__testmultiplegenomes.RAST.CDS.187

Glycerophospholipid metabolism
1. sn-Glycerol-3-phosphate:NADP+ 2-oxidoreductase (rxn00612_c0), EC 1.1.1.94
   NADP + Glycerol-3-phosphate <=> NADPH + H+ + Glycerone-phosphate  (cytosol_0)
   Genes: Brevinema_sp._NWS_MAG_00002__testmultiplegenomes.RAST.CDS.1121
2. sn-Glycerol-3-phosphate:NAD+ 2-oxidoreductase (rxn00611_c0), EC 1.1.1.8, 1.1.1.94
   NAD + Glycerol-3-phosphate <=> NADH + H+ + Glycerone-phosphate  (cytosol_0)
   Genes: Brevinema_sp._NWS_MAG_00002__testmultiplegenomes.RAST.CDS.1121

Riboflavin metabolism
1. ATP:riboflavin 5'-phosphotransferase (rxn00392_c0), EC 2.7.1.26
   ATP + Riboflavin <=> ADP + FMN + H+  (cytosol_0)
   Genes: Brevinema_sp._NWS_MAG_00002__testmultiplegenomes.RAST.CDS.939
2. ATP:FMN adenylyltransferase (rxn00122_c0), EC 2.7.7.2
   ATP + FMN => PPi + FAD  (cytosol_0)
   Genes: Brevinema_sp._NWS_MAG_00002__testmultiplegenomes.RAST.CDS.939

Galactose metabolism
1. ATP:D-tagatose-6-phosphate 1-phosphotransferase (rxn02314_c0), EC 2.7.1.11, 2.7.1.144, 2.7.1.56
   ATP + D-Tagatose 6-phosphate <=> ADP + H+ + D-Tagatose 1,6-biphosphate  (cytosol_0)
   Genes: Brevinema_sp._NWS_MAG_00002__testmultiplegenomes.RAST.CDS.671
2. UDPglucose 4-epimerase (rxn00214_c0), EC 5.1.3.2
   UDP-glucose <=> UDP-galactose  (cytosol_0)
   Genes: Brevinema_sp._NWS_MAG_00002__testmultiplegenomes.RAST.CDS.56

superoxide radicals degradation
1. Superoxide:superoxide oxidoreductase (rxn00206_c0), EC 1.15.1.1
   O2 + H2O2 => 2 H+ + 2 O2-  (cytosol_0)
   Genes: Brevinema_sp._NWS_MAG_00002__testmultiplegenomes.RAST.CDS.855

Taurine and hypotaurine metabolism
1. acetyl CoA phosphate acetyltransferase (rxn00173_c0), EC 2.3.1.8
   Phosphate + Acetyl-CoA <=> CoA + Acetylphosphate  (cytosol_0)
   Genes: Brevinema_sp._NWS_MAG_00002__testmultiplegenomes.RAST.CDS.937

Pyruvate metabolism
1. Lactate NAD plus oxidoreductase (rxn00500_c0), EC 1.1.1.28
   NAD + D-Lactate <=> NADH + Pyruvate + H+  (cytosol_0)
   Genes: Brevinema_sp._NWS_MAG_00002__testmultiplegenomes.RAST.CDS.55

Propanoate metabolism
1. propanoyl CoA phosphate propanoyltransferase (rxn00670_c0), EC 2.3.1.-, 2.3.1.222, 2.3.1.8
   Phosphate + Propionyl-CoA <=> CoA + Propionyl phosphate  (cytosol_0)
   Genes: Brevinema_sp._NWS_MAG_00002__testmultiplegenomes.RAST.CDS.937

superpathway of methylglyoxal degradation
1. D-lactate dehydrogenase (rxn08783_c0), EC 1.1.-.-, 1.1.2.4, 1.1.5.-
   D-Lactate + Ubiquinone-8 => Pyruvate + Ubiquinol-8  (cytosol_0)
   Genes: Brevinema_sp._NWS_MAG_00002__testmultiplegenomes.RAST.CDS.55

aerobic respiration I (cytochrome c)
1. dihydronicotinamide adenine dinucleotide coenzyme Q reductase (rxn08975_c0), EC 1.6.5.2, 1.6.5.3, 1.6.5.9
   NADH + H+ + Ubiquinone-8 => NAD + Ubiquinol-8  (cytosol_0)
   Genes: Brevinema_sp._NWS_MAG_00002__testmultiplegenomes.RAST.CDS.469 or Brevinema_sp._NWS_MAG_00002__testmultiplegenomes.RAST.CDS.454

Sulfur metabolism
1. adenosine 3 5 bisphosphate sulfite oxidized thioredoxin oxidoreductase 3 phosphoadenosine 5 phosphosulfate forming (rxn05239_c0), EC 1.8.4.8
   3-phosphoadenylylsulfate + trdrd => Adenosine 3-5-bisphosphate + H+ + Sulfite + trdox  (cytosol_0)
   Genes: Brevinema_sp._NWS_MAG_00002__testmultiplegenomes.RAST.CDS.667
2. hydrogen-sulfide:NADP+ oxidoreductase (rxn00623_c0), EC 1.8.1.2, 1.8.2.2
   3 NADPH + 3 H+ + Sulfite => 3 H2O + 3 NADP + H2S  (cytosol_0)
   Genes: Brevinema_sp._NWS_MAG_00002__testmultiplegenomes.RAST.CDS.1106

sedoheptulose bisphosphate bypass
1. ATP:Sedoheptulose 7-phosphate 1-phosphotransferase (rxn01343_c0), EC 2.7.1.11
   ATP + Sedoheptulose7-phosphate => ADP + H+ + Sedoheptulose 1,7-bisphosphate  (cytosol_0)
   Genes: Brevinema_sp._NWS_MAG_00002__testmultiplegenomes.RAST.CDS.671

methanogenesis from H2 and CO2
1. rxn46184_c0, EC 1.2.7.12
   H2O + Formyl-methanofurans + 2 Oxidizedferredoxin <=> CO2 + H+ + Methanofurans + 2 Reducedferredoxin  (cytosol_0)
   Genes: Brevinema_sp._NWS_MAG_00002__testmultiplegenomes.RAST.CDS.1204

Nitrogen metabolism
1. carbamate hydro-lyase (rxn05064_c0), EC 3.5.1.110, 4.2.1.104
   2 H+ + Carbamate => CO2 + NH3  (cytosol_0)
   Genes: unknown gene

Folate biosynthesis
1. 2 Amino 4 hydroxy 6 erythro 1 2 3 trihydroxypropyl dihydropteridine triphosphate hydrolase (rxn03174_c0), EC 3.5.4.16
   2,5-Diamino-6-(5'-triphosphoryl-3',4'-trihydroxy-2'-oxopentyl)- amino-4-oxopyrimidine => H2O + 7,8-Dihydroneopterin 3'-triphosphate  (cytosol_0)
   Genes: Brevinema_sp._NWS_MAG_00002__testmultiplegenomes.RAST.CDS.185
2. 7,8-dihydropteroate:L-glutamate ligase (ADP-forming) (rxn01603_c0), EC 6.3.2.12, 6.3.2.17
   ATP + L-Glutamate + Dihydropteroate => ADP + Phosphate + H+ + Dihydrofolate  (cytosol_0)
   Genes: Brevinema_sp._NWS_MAG_00002__testmultiplegenomes.RAST.CDS.609 and Brevinema_sp._NWS_MAG_00002__testmultiplegenomes.RAST.CDS.609

Pantothenate and CoA biosynthesis
1. ATP:pantetheine-4'-phosphate adenylyltransferase (rxn02175_c0), EC 2.7.7.3
   ATP + Phosphopantetheine => PPi + Dephospho-CoA  (cytosol_0)
   Genes: Brevinema_sp._NWS_MAG_00002__testmultiplegenomes.RAST.CDS.935
2. CoA:apo-[acyl-carrier-protein] pantetheinephosphotransferase (rxn06023_c0), EC 2.7.8.-, 2.7.8.7
   CoA + apo-ACP <=> Adenosine 3-5-bisphosphate + ACP  (cytosol_0)
   Genes: Brevinema_sp._NWS_MAG_00002__testmultiplegenomes.RAST.CDS.1227

Lysine degradation
1. 6-Amino-2-oxohexanoate cyclation (rxn02916_c0)
   2-Oxo-6-aminocaproate => H2O + H+ + delta1-Piperideine-2-carboxylate  (cytosol_0)
   Genes: unknown gene

Histidine metabolism
1. Imidazole acetaldehyde:NAD+ oxidoreductase (rxn02853_c0), EC 1.2.1.3
   H2O + NAD + Imidazole acetaldehyde => NADH + 2 H+ + 4-Imidazoleacetate  (cytosol_0)
   Genes: Brevinema_sp._NWS_MAG_00002__testmultiplegenomes.RAST.CDS.887

rubber biosynthesis
1. Farnesyl diphosphate Isopentenyl diphosphate farnesyl cistransferase (rxn03843_c0), EC 2.5.1.-
   Isopentenyldiphosphate + Farnesyldiphosphate => PPi + H+ + trans,trans,cis-Geranylgeranyl diphosphate  (cytosol_0)
   Genes: Brevinema_sp._NWS_MAG_00002__testmultiplegenomes.RAST.CDS.696

glycerol degradation V
1. Phosphoenolpyruvate:glycerone phosphotransferase (rxn00745_c0), EC 2.7.1.121
   Phosphoenolpyruvate + Glycerone <=> Pyruvate + Glycerone-phosphate  (cytosol_0)
   Genes: Brevinema_sp._NWS_MAG_00002__testmultiplegenomes.RAST.CDS.1143

Glutathione metabolism
1. L cysteinylglycine dipeptidase (rxn00650_c0), EC 3.4.11.1, 3.4.11.2, 3.4.11.23
   H2O + Cys-Gly <=> Glycine + L-Cysteine  (cytosol_0)
   Genes: Brevinema_sp._NWS_MAG_00002__testmultiplegenomes.RAST.CDS.387 or Brevinema_sp._NWS_MAG_00002__testmultiplegenomes.RAST.CDS.49
2. glutathione gamma glutamylaminopeptidase (rxn00350_c0), EC 2.3.2.2, 3.4.19.13
   Cys-Gly + L-Glutamate => H2O + GSH  (cytosol_0)
   Genes: unknown gene

D-Alanine metabolism
1. alanine racemase (rxn00283_c0), EC 5.1.1.1
   L-Alanine <=> D-Alanine  (cytosol_0)
   Genes: Brevinema_sp._NWS_MAG_00002__testmultiplegenomes.RAST.CDS.138 or Brevinema_sp._NWS_MAG_00002__testmultiplegenomes.RAST.CDS.217
2. D-AlanineD-Alanine ligase (ADP-forming) (rxn00851_c0), EC 6.3.2.4
   ATP + 2 D-Alanine => ADP + Phosphate + H+ + Ala-Ala  (cytosol_0)
   Genes: Brevinema_sp._NWS_MAG_00002__testmultiplegenomes.RAST.CDS.1350

Butanoate metabolism
1. Acetoacetate:CoA ligase (AMP-forming) (rxn00988_c0), EC 6.2.1.16
   ATP + CoA + Acetoacetate => PPi + AMP + H+ + Acetoacetyl-CoA  (cytosol_0)
   Genes: Brevinema_sp._NWS_MAG_00002__testmultiplegenomes.RAST.CDS.730

Glyoxylate and dicarboxylate metabolism
1. 4 hydroxy 2 oxoglutarate glyoxylate lyase pyruvate forming (rxn00328_c0), EC 4.1.3.16, 4.1.3.42
   4-Hydroxy-2-oxoglutarate <=> Pyruvate + Glyoxalate  (cytosol_0)
   Genes: Brevinema_sp._NWS_MAG_00002__testmultiplegenomes.RAST.CDS.1154 and Brevinema_sp._NWS_MAG_00002__testmultiplegenomes.RAST.CDS.1154

Valine, leucine and isoleucine biosynthesis
1. 2-Oxo-4-methyl-3-carboxypentanoate decarboxylation (rxn01208_c0)
   H+ + 2-isopropyl-3-oxosuccinate => CO2 + 4MOP  (cytosol_0)
   Genes: unknown gene

Tryptophan metabolism
1. rxn02989 (rxn02989_c0)
   2-Amino-3-carboxymuconate semialdehyde => H2O + Quinolinate  (cytosol_0)
   Genes: unknown gene

phenylmercury acetate degradation
1. Hg:NADP+ oxidoreductase (rxn02021_c0), EC 1.16.1.1
   NADP + Hg <=> NADPH + H+ + Hg2+  (cytosol_0)
   Genes: Brevinema_sp._NWS_MAG_00002__testmultiplegenomes.RAST.CDS.166

long-chain fatty acid activation
1. acyl coenzyme A ligase (rxn09449_c0), EC 6.2.1.3
   ATP + CoA + ocdca => PPi + AMP + H+ + strcoa  (cytosol_0)
   Genes: Brevinema_sp._NWS_MAG_00002__testmultiplegenomes.RAST.CDS.730
2. acyl coenzyme A ligase (rxn05736_c0), EC 6.2.1.3
   ATP + CoA + Myristic acid => PPi + AMP + H+ + Myristoyl-CoA  (cytosol_0)
   Genes: Brevinema_sp._NWS_MAG_00002__testmultiplegenomes.RAST.CDS.730

beta-Alanine metabolism
1. 3 aminopropanal NAD plus oxidoreductase (rxn00653_c0), EC 1.2.1.-, 1.2.1.19, 1.2.1.3
   NADH + 2 H+ + beta-Alanine <=> H2O + NAD + 3-Aminopropanal  (cytosol_0)
   Genes: Brevinema_sp._NWS_MAG_00002__testmultiplegenomes.RAST.CDS.887

9-decynoate biosynthesis
1. acyl-[acyl-carrier-protein] synthetase  (n-C10:0) (rxn08021_c0), EC 6.2.1.20
   ATP + Decanoate + ACP => PPi + AMP + H+ + Decanoyl-ACP  (cytosol_0)
   Genes: Brevinema_sp._NWS_MAG_00002__testmultiplegenomes.RAST.CDS.130

Glycerolipid metabolism
1. D-Glyceraldehyde:NAD+ oxidoreductase (rxn01286_c0), EC 1.2.1.3
   H2O + NAD + D-Glyceraldehyde => NADH + 2 H+ + Glycerate  (cytosol_0)
   Genes: Brevinema_sp._NWS_MAG_00002__testmultiplegenomes.RAST.CDS.887

Phenylalanine metabolism
1. L-Phenylalanine:2-oxoglutarate aminotransferase (rxn00493_c0), EC 2.6.1.1, 2.6.1.5, 2.6.1.57
   2-Oxoglutarate + L-Phenylalanine <=> L-Glutamate + Phenylpyruvate  (cytosol_0)
   Genes: Brevinema_sp._NWS_MAG_00002__testmultiplegenomes.RAST.CDS.931

L-lysine degradation VII
1. RXN-8243 (rxn24718_c0)
   H2O2 + 2-Oxo-6-aminocaproate => H2O + CO2 + 5-Aminopentanoate  (cytosol_0)
   Genes: unknown gene

methylerythritol phosphate pathway I
1. rxn43581_c0, EC 1.17.7.3
   H2O + 1-Hydroxy-2-methyl-2-butenyl 4-diphosphate + Oxidized-flavodoxins <=> 2 H+ + 2-C-methyl-D-erythritol2-4-cyclodiphosphate + Reduced-flavodoxins  (cytosol_0)
   Genes: Brevinema_sp._NWS_MAG_00002__testmultiplegenomes.RAST.CDS.232

glycogen degradation I
1. maltodextrin phosphorylase (rxn26127_c0), EC 2.4.1.1
   Phosphate + Maltotetraose => Glucose-1-phosphate + Amylotriose  (cytosol_0)
   Genes: Brevinema_sp._NWS_MAG_00002__testmultiplegenomes.RAST.CDS.716 or Brevinema_sp._NWS_MAG_00002__testmultiplegenomes.RAST.CDS.717

iron reduction and absorption
1. Fe2 plus NAD plus oxidoreductase (rxn00068_c0), EC 1.16.1.7
   NAD + 2 Fe2+ + H+ <=> 2 fe3 + NADH  (cytosol_0)
   Genes: unknown gene

superpathway of chorismate metabolism
1. 1,4-dihydroxy-2-naphthoate octaprenyltransferase (rxn08333_c0), EC 2.5.1.74
   1-4-Dihydroxy-2-naphthoate + Farnesylfarnesylgeraniol => 2-Demethylmenaquinol 8 + PPi + CO2  (cytosol_0)
   Genes: unknown gene

superpathway of cytosolic glycolysis (plants), pyruvate dehydrogenase and TCA cycle
1. 2 Oxoglutarate dehydrogenase complex (rxn08094_c0), EC 1.2.1.M9, 1.2.4.2, 1.8.1.4
   NAD + 2-Oxoglutarate + CoA => Succinyl-CoA + CO2 + NADH  (cytosol_0)
   Genes: unknown gene

Lipid A-core biosynthesis (E. coli K-12)
1. heptosyltransferase I (LPS core synthesis) (rxn08710_c0), EC 2.4.-.-
   ADP-L-glycero-D-manno-heptose + kdo2-lipid a + 3 H+ => heptosyl-kdo2-lipidA + ADP  (cytosol_0)
   Genes: unknown gene
2. heptosyltransferase II (LPS core synthesis) (rxn08711_c0), EC 2.-.-.-
   ADP-L-glycero-D-manno-heptose + heptosyl-kdo2-lipidA => ADP + heptosyl-heptosyl-kdo2-lipidA  (cytosol_0)
   Genes: unknown gene

superpathway of (Kdo)2-lipid A biosynthesis
1. D arabinose 5 phosphate aldose ketose isomerase (rxn01117_c0), EC 5.3.1.13
   D-Ribulose5-phosphate => D-Arabinose5-phosphate  (cytosol_0)
   Genes: unknown gene